CORO1B: predicted functional interactions
Reactome functional interaction network. Organism: Homo sapiens.

CORO1B has a predicted functional interaction (classifier score) with ACTC1 (0.92), ACTR2 (0.95), ARPC5 (0.88), CAP1 (0.90), CAPZA2 (0.89), CAPZB (0.89), CORO1A (0.94), CORO1C (0.96), MYO18A (0.89), MYO19 (0.93), MYO5C (0.89), PARVA (0.91), SWAP70 (0.92), WDR1 (0.91).